A KEGG organism pathway
Organism: Microcella daejeonensis (Prokaryotes > Bacteria > Actinomycetota > Microcella)
The steps and any description are KEGG's general ones. This genome's genes are matched to them by orthology.

[Reactions]
4-Methylcatechol => 2-Hydroxy-5-methyl-cis,cis-muconic semialdehyde. 4-Methylcatechol + Oxygen <=> 2-Hydroxy-5-methyl-cis,cis-muconic semialdehyde (R05295, EC 1.13.11.2). Catalysed by catechol 2,3-dioxygenase: OVN18_04045.
2-Hydroxy-5-methyl-cis,cis-muconic semialdehyde => 2-Hydroxy-5-methyl-cis,cis-muconate. 2-Hydroxy-5-methyl-cis,cis-muconic semialdehyde + NAD+ + H2O <=> 2-Hydroxy-5-methyl-cis,cis-muconate + NADH + H+ (R05353, EC 1.2.1.85). Catalysed by aminomuconate-semialdehyde/2-hydroxymuconate-6-semialdehyde dehydrogenase: OVN18_08705.
2,3-Dihydroxytoluene => 2-Hydroxy-6-keto-2,4-heptadienoate. 2,3-Dihydroxytoluene + Oxygen <=> 2-Hydroxy-6-keto-2,4-heptadienoate (R04089, EC 1.13.11.2). Catalysed by catechol 2,3-dioxygenase: OVN18_04045.

The pathway described above: Xylene degradation - Microcella daejeonensis
KEGG pathway mdb00622
Class: Metabolism > Xenobiotics biodegradation and metabolism
